Target: GLTPD2
Organism: Homo sapiens
Evidence: text mining, prediction, high-throughput screens or automatic expansion of pathway diagrams; not curated as such by hand
Identifier: A6NH11
Protein name: Glycolipid transfer protein domain-containing protein 2

Text-mined or predicted regulation:
1. Transcription factors without a cited paper, each regulates transcription of GLTPD2: CEBPA, E2F4, FOXP1, HNF4A, STAT1, TFAP2C [PAZAR, DoRothEA confidence D]; CEBPB, CHD2, E2F6, EGR1, EP300, FOSL1, GABPA, GATA2, GTF2B, HDAC2, HEY1, JUN, JUND, MAFK, MAX, MYC, NELFE, RAD21, SPI1, TAF1, TAL1, TBP, TRIM28, USF1, YY1, ZBTB33 [ENCODE-distal]; CTCF, ETS1 [ENCODE-distal, PAZAR, DoRothEA confidence D]